Complex: Predicted complex CLP1-PCF11-PHLDA2-TSEN15 and others
Organism: Homo sapiens
Complex Portal accession: CPX-23662

Components:
PCF11 (Pre-mRNA cleavage complex 2 protein Pcf11, UniProt O94913)
PHLDA2 (Pleckstrin homology-like domain family A member 2, UniProt Q53GA4)
TSEN2 (tRNA-splicing endonuclease subunit Sen2, UniProt Q8NCE0)
TSEN15 (tRNA-splicing endonuclease subunit Sen15, UniProt Q8WW01)
CLP1 (Polyribonucleotide 5'-hydroxyl-kinase Clp1, UniProt Q92989)
TSEN34 (tRNA-splicing endonuclease subunit Sen34, UniProt Q9BSV6)

hu.MAP: huMAP3_02940.1
Evidence: machine learning method evidence used in automatic assertion (ECO:0008004)